EMBL GEMs Lactobacillus fuchuensis DSM 14340 JCM 11249: Cysteine Metabolism
Organism: Lactobacillus fuchuensis DSM 14340 JCM 11249
6 reactions and 5 genes.
The model file names no subsystems; reactions are grouped by the subsystem or pathway that their identifiers have in BiGG, VMH, KEGG or MetaCyc, so a group may be only a fragment of its pathway.

1. Alanyl aminopeptidase (cys-gly) (AMPTASECG), EC 3.4.13.18
   Cys-Gly + H2O => L-Cysteine + Glycine  (cytosol)
   Genes: AC1U0W_RS08770

2. Sulfate adenyltransferase (SADT2), EC 2.7.7.4
   ATP + GTP + H2O + Sulfate => Adenosine 5'-phosphosulfate + GDP + Phosphate + Diphosphate  (cytosol)
   Genes: tuf

3. Adenylyl-sulfate kinase (ADSK), EC 2.7.1.25
   Adenosine 5'-phosphosulfate + ATP => ADP + H+ + 3'-Phosphoadenylyl sulfate  (cytosol)
   Genes: WP_025083573.1

4. Phosphoadenylyl-sulfate reductase (thioredoxin) (PAPSR), EC 1.8.4.8
   3'-Phosphoadenylyl sulfate + Reduced thioredoxin => 2 H+ + Adenosine 3',5'-bisphosphate + Sulfite + Oxidized thioredoxin  (cytosol)
   Genes: trxA

5. 3',5'-bisphosphate nucleotidase (BPNT), EC 3.1.3.7
   H2O + Adenosine 3',5'-bisphosphate => AMP + Phosphate  (cytosol)

6. Serine O-acetyltransferase (SERAT), EC 2.3.1.30
   Acetyl-CoA + L-Serine <=> O-Acetyl-L-serine + CoA  (cytosol)
   Genes: AC1U0W_RS07915

Genes: WP_025083573.1, AC1U0W_RS08770, trxA, tuf, AC1U0W_RS07915